A KEGG organism pathway
Organism: Aestuariibaculum sp. YM273 (Prokaryotes > Bacteria > Bacteroidota > Aestuariibaculum)
Derived from the reference map by orthology, which does not show that the pathway is active here.

Genes
RBH94_01215: peptidylprolyl isomerase [K03767; EC 5.2.1.8]
RBH94_10345: peptidylprolyl isomerase [K03767; EC 5.2.1.8]
RBH94_15415: peptidylprolyl isomerase [K03767; EC 5.2.1.8]

The pathway described above: Viral life cycle - HIV-1 - Aestuariibaculum sp. YM273
KEGG pathway aest03250
Class: Genetic Information Processing > Information processing in viruses
